Triacylglycerol biosynthesis in Inhella inkyongensis

Class: Glycerolipid metabolism. Proteins placed by automatic annotation (unreviewed entries).

Member: diacylglycerol O-acyltransferase (EC 2.3.1.20). Genes: HNQ51_001599 (A0A840S1V8), HNQ51_001959 (A0A840S2V5), HNQ51_002594 (A0A840S4H4)
  an acyl-CoA + a 1,2-diacyl-sn-glycerol = a triacyl-sn-glycerol + CoA [RHEA:10868]
